A KEGG organism pathway
Organism: Sporomusa acidovorans (Prokaryotes > Bacteria > other Bacillota > Sporomusa)
Projected from a reference pathway through KEGG orthologs, so not all of it need apply to this organism.
Only part of this genome's gene assignments is listed here.

[Reactions]
- Glycerol => sn-Glycerol 3-phosphate. ATP + Glycerol <=> ADP + sn-Glycerol 3-phosphate (R00847, EC 2.7.1.30). Catalysed by glycerol kinase: glpK_1 (SPACI_006130), glpK_2 (SPACI_041090).
- Acyl phosphate + sn-Glycerol 3-phosphate => 1-Acyl-sn-glycerol 3-phosphate. Acyl phosphate + sn-Glycerol 3-phosphate <=> 1-Acyl-sn-glycerol 3-phosphate + Orthophosphate (R12241, EC 2.3.1.275). Catalysed by acyl phosphate:glycerol-3-phosphate acyltransferase: plsY (SPACI_028590).
- 1,2-Diacyl-sn-glycerol => 3-D-Glucosyl-1,2-diacylglycerol. UDP-glucose + 1,2-Diacyl-sn-glycerol <=> UDP + 3-D-Glucosyl-1,2-diacylglycerol (R02689, EC 2.4.1.315). Catalysed by processive 1,2-diacylglycerol beta-glucosyltransferase: ugtP_1 (SPACI_003610), ugtP_2 (SPACI_024330), ugtP_3 (SPACI_026040).
- 3-D-Glucosyl-1,2-diacylglycerol => Diglucosyldiacylglycerol. 3-D-Glucosyl-1,2-diacylglycerol + UDP-glucose <=> Diglucosyldiacylglycerol + UDP (R04377, EC 2.4.1.315). Catalysed by processive 1,2-diacylglycerol beta-glucosyltransferase: ugtP_1, ugtP_2, ugtP_3.
- Diglucosyldiacylglycerol => Glycerophosphoglycoglycerolipid. Phosphatidylglycerol + Diglucosyldiacylglycerol <=> 1,2-Diacyl-sn-glycerol + Glycerophosphoglycoglycerolipid (R05081, EC 2.7.8.20). Catalysed by lipoteichoic acid synthase: ltaS1 (SPACI_045910).
- alpha-Kojibiosyldiacylglycerol => Glycerophosphoglycoglycerolipid. Phosphatidylglycerol + alpha-Kojibiosyldiacylglycerol <=> 1,2-Diacyl-sn-glycerol + Glycerophosphoglycoglycerolipid (R10849, EC 2.7.8.20). Catalysed by lipoteichoic acid synthase: ltaS1.
- Glycerone => Glycerone phosphate. Phosphoenolpyruvate + Glycerone <=> Pyruvate + Glycerone phosphate (R01012, EC 2.7.1.121). Catalysed by phosphoenolpyruvate---glycerone phosphotransferase subunit DhaK: dhaK (SPACI_056970); phosphoenolpyruvate---glycerone phosphotransferase subunit DhaL: dhaL (SPACI_056960); phosphoenolpyruvate---glycerone phosphotransferase subunit DhaM: dhaM (SPACI_056950).
- D-Glycerate => 2-Phospho-D-glycerate. D-Glycerate + ATP <=> 2-Phospho-D-glycerate + ADP (R08572, EC 2.7.1.165). Catalysed by glycerate 2-kinase: glxK (SPACI_025070).
- Glycerol => 3-Hydroxypropanal. Glycerol <=> 3-Hydroxypropanal + H2O (R01047, EC 4.2.1.30). Catalysed by glycerol dehydratase small subunit: pduE (SPACI_012970).
- Acyl-[acyl-carrier protein] => Acyl phosphate. Acyl-[acyl-carrier protein] + Orthophosphate <=> Acyl phosphate + Acyl-carrier protein (R12240, EC 2.3.1.274). Catalysed by phosphate acyltransferase: plsX (SPACI_025570).

This pathway is Glycerolipid metabolism - Sporomusa acidovorans.
KEGG pathway sacv00561
Class: Metabolism > Lipid metabolism
